Organism: Sisymbrium irio
Source: PlantRegMap
Method: promoter scan with the factor's binding motif, no further support

Genes with the motif in their promoter (289):
676766644 676701782 676792182 676710982 676769766 676736342 676791536 676719972 676712280 676699830 676782122 676794024 676769820 676717902 676783040 676732808 676708918 676779168 676718366 676728540 676755316 676746268 676752370 676708626 676744522
676782546 676740372 676717262 676760580 676759310 676794064 676776444 676751750 676779524 676732446 676696806 676737844 676697516 676720384 676703170 676788736 676731934 676747898 676709692 676699592 676761874 676702074 676761324 676700174 676719558
676714248 676759614 676726526 676793892 676782282 676748270 676778072 676697646 676776170 676788692 676760206 676720036 676769354 676758890 676784308 676763726 676699978 676789926 676785282 676759442 676779410 676793894 676764026 676731436 676726896
676770338 676713180 676773042 676762848 676781948 676705306 676696138 676720904 676778070 676791740 676762306 676777120 676791476 676766486 676703412 676783062 676701432 676732812 676736076 676757512 676700852 676772868 676712616 676792504 676754646
676762700 676791222 676714250 676775326 676701724 676699666 676713670 676762334 676740534 676767018 676711972 676732960 676741280 676792710 676715312 676727764 676790272 676755190 676744524 676752878 676721668 676718546 676789548 676705990 676713172
676736624 676785146 676738566 676736344 676713006 676725932 676716688 676733524 676791302 676743248 676715852 676765846 676754180 676755666 676771766 676761994 676702818 676705982 676778492 676723710 676791412 676774858 676761988 676730326 676735252
676739266 676777906 676787644 676732174 676706302 676780900 676769612 676750648 676719164 676738330 676726894 676764890 676715056 676767726 676705282 676716358 676773082 676703808 676759494 676699870 676700702 676748684 676775486 676715050 676761550
676772254 676746562 676749564 676786988 676793526 676706948 676731688 676746828 676744360 676765748 676700456 676704820 676707572 676729854 676784912 676716032 676702058 676759580 676741234 676749464 676766516 676761296 676784782 676753306 676744468
676731652 676719398 676785270 676714348 676695734 676772240 676732662 676751100 676712378 676764046 676718604 676772754 676718320 676741582 676701414 676754184 676705946 676717906 676724054 676783452 676724036 676711796 676697758 676725104 676755274
676707434 676789400 676728778 676751102 676740302 676740078 676702962 676773582 676731194 676785104 676759110 676757586 676788506 676707030 676782008 676722442 676771860 676720126 676709042 676726936 676695314 676713618 676706400 676740076 676698112
676699934 676718368 676767462 676766440 676732994 676717276 676714326 676773074 676704126 676714856 676725326 676718700 676724052 676775648 676768966 676766592 676793408 676710116 676756734 676711864 676751510 676729992 676705872 676761048 676712376
676729012 676724644 676751188 676783178 676707052 676779392 676734660 676696872 676728024 676716686 676731034 676727306 676769920 676708446

Regulon: 676763084 targets
